Heparin biosynthesis in Anolis carolinensis

Class: Glycan metabolism. Proteins placed by automatic annotation (unreviewed entries).

Member: heparosan-N-sulfate-glucuronate 5-epimerase (EC 5.1.3.17). Genes: glce (H9GKC6)
  [heparosan-N-sulfate](n) = [heparan-N-sulfate](n) [RHEA:20197]
Other members. Genes: ndst4 (G1KLW6), ENSACAG00000013822.4 (G1KPE7), ndst2 (H9GFA0)
